Mureine biosynthesis in Aerococcus Group 1 ACS-120-V-Col10a

Genome GCF_000193205.1 (Bacilli); 11 of 11 orthologous groups present.

- MurA, UDP-N-acetylglucosamine enolpyruvyl transferase (COG0766; EC 2.5.1.7): HMPREF9243_RS02125 (WP_013668528.1, 421 aa), HMPREF9243_RS05955 (WP_013670033.1, 437 aa)
  phosphoenolpyruvate + UDP-N-acetyl-alpha-D-glucosamine = UDP-N-acetyl-3-O-(1-carboxyvinyl)-alpha-D-glucosamine + phosphate
- MurB, UDP-N-acetylmuramate dehydrogenase (COG0812; 1.3.1.98): HMPREF9243_RS03295 (WP_013669036.1, 301 aa)
  UDP-N-acetyl-alpha-D-muramate + NADP(+) = UDP-N-acetyl-3-O-(1-carboxyvinyl)-alpha-D-glucosamine + NADPH + H(+)
- MurC, UDP-N-acetylmuramate-alanine ligase (COG0773; EC 6.3.2.8): HMPREF9243_RS03140 (WP_013668646.1, 452 aa)
  UDP-N-acetyl-alpha-D-muramate + L-alanine + ATP = UDP-N-acetyl-alpha-D-muramoyl-L-alanine + ADP + phosphate + H(+)
- MurD, UDP-N-acetylmuramoylalanine-D-glutamate ligase (COG0771; EC 6.3.2.9): HMPREF9243_RS06685 (WP_013669746.1, 462 aa)
  UDP-N-acetyl-alpha-D-muramoyl-L-alanine + D-glutamate + ATP = UDP-N-acetyl-alpha-D-muramoyl-L-alanyl-D-glutamate + ADP + phosphate + H(+)
- MurE, UDP-N-acetylmuramyl tripeptide synthase (COG0769; EC 6.3.2.13): HMPREF9243_RS05995 (WP_013669262.1, 451 aa), HMPREF9243_RS06775 (WP_013670127.1, 504 aa)
  UDP-N-acetyl-alpha-D-muramoyl-L-alanyl-D-glutamate + meso-2,6-diaminopimelate + ATP = UDP-N-acetyl-alpha-D-muramoyl-L-alanyl-gamma-D-glutamyl-meso-2,6-diaminopimelate + ADP + phosphate + H(+)
- MurF, UDP-N-acetylmuramyl pentapeptide synthase (COG0770; EC 6.3.2.10): HMPREF9243_RS02160 (WP_013668706.1, 462 aa)
  UDP-N-acetyl-alpha-D-muramoyl-L-alanyl-gamma-D-glutamyl-L-lysine + D-alanyl-D-alanine + ATP = UDP-N-acetyl-alpha-D-muramoyl-L-alanyl-gamma-D-glutamyl-L-lysyl-D-alanyl-D-alanine + ADP + phosphate + H(+)
- Rfe, UDP-N-acetylmuramyl pentapeptide phosphotransferase/UDP-N-acetylglucosamine-1-phosphate transferase (COG0472; EC 2.7.8.13): HMPREF9243_RS06690 (WP_013668497.1, 315 aa)
  UDP-N-acetyl-alpha-D-muramoyl-L-alanyl-gamma-D-glutamyl-L-lysyl-D-alanyl-D-alanine + di-trans,octa-cis-undecaprenyl phosphate = Mur2Ac(oyl-L-Ala-gamma-D-Glu-L-Lys-D-Ala-D-Ala)-di-trans,octa-cis-undecaprenyl diphosphate + UMP
- MurG, UDP-N-acetylglucosamine:LPS N-acetylglucosamine transferase (COG0707; EC 2.4.1.227): HMPREF9243_RS06680 (WP_013669244.1, 364 aa)
  Mur2Ac(oyl-L-Ala-gamma-D-Glu-L-Lys-D-Ala-D-Ala)-di-trans,octa-cis-undecaprenyl diphosphate + UDP-N-acetyl-alpha-D-glucosamine = beta-D-GlcNAc-(1->4)-Mur2Ac(oyl-L-Ala-gamma-D-Glu-L-Lys-D-Ala-D-Ala)-di-trans,octa-cis-undecaprenyl diphosphate + UDP + H(+)
- MurI, Glutamate racemase (COG0796; EC 5.1.1.3): HMPREF9243_RS03860 (WP_013668832.1, 273 aa)
  L-glutamate = D-glutamate
- DdlA, D-alanine-D-alanine ligase (COG1181; EC 6.3.2.4): HMPREF9243_RS02155 (WP_013668688.1, 356 aa), HMPREF9243_RS03530 (WP_013669840.1, 764 aa)
  2 D-alanine + ATP = D-alanyl-D-alanine + ADP + phosphate + H(+)
- Alr, Alanine racemase (COG0787; EC 5.1.1.1): HMPREF9243_RS07695 (WP_013669040.1, 385 aa)
  L-alanine = D-alanine
